Lipoprotein biosynthesis (N-acyl transfer) in Mycobacterium europaeum

Class: Protein modification. Proteins placed by automatic annotation (unreviewed entries).

Member: apolipoprotein N-acyltransferase (EC 2.3.1.269). Genes: ppm1A (BN000_03664, A0A0U1DIF0), lnt (BN000_03915, A0A0U1DLB4)
  N-terminal S-1,2-diacyl-sn-glyceryl-L-cysteinyl-[lipoprotein] + a glycerophospholipid = N-acyl-S-1,2-diacyl-sn-glyceryl-L-cysteinyl-[lipoprotein] + a 2-acyl-sn-glycero-3-phospholipid + H(+) [RHEA:48228]
